Pentose and glucuronate interconversions - Lactiplantibacillus brownii
KEGG pathway lbs00040
Organism: Lactiplantibacillus brownii (Prokaryotes > Bacteria > Bacilli > Lactiplantibacillus)
Genes are placed on KEGG's reference pathway by orthology. The organism may not use every step.
Only part of this genome's gene assignments is listed here.
Class: Metabolism > Carbohydrate metabolism

## Reactions
  D-Glucose 1-phosphate => UDP-glucose. UTP + D-Glucose 1-phosphate <=> Diphosphate + UDP-glucose (R00289, EC 2.7.7.9). Catalysed by UTP--glucose-1-phosphate uridylyltransferase: galU (MH1LPH_05690).
  3-Dehydro-L-gulonate 6-phosphate => L-Xylulose 5-phosphate. 3-Dehydro-L-gulonate 6-phosphate + H+ <=> L-Xylulose 5-phosphate + CO2 (R07125, EC 4.1.1.85). Catalysed by 3-dehydro-L-gulonate-6-phosphate decarboxylase: ulaD (MH1LPH_27810).
  D-Ribitol 5-phosphate <=> D-Ribulose 5-phosphate. D-Ribitol 5-phosphate + NAD+ <=> D-Ribulose 5-phosphate + NADH + H+ (R01524, EC 1.1.1.137). Catalysed by ribulose-5-phosphate 2-dehydrogenase: tarJ (MH1LPH_13780).
  D-Ribulose 5-phosphate <=> D-Xylulose 5-phosphate (R01529, EC 5.1.3.1). Catalysed by ribulose-phosphate 3-epimerase: rpe (MH1LPH_12700).
  D-Ribitol 5-phosphate <=> D-Ribulose 5-phosphate. D-Ribitol 5-phosphate + NADP+ <=> D-Ribulose 5-phosphate + NADPH + H+ (R01525, EC 1.1.1.137). Catalysed by ribulose-5-phosphate 2-dehydrogenase: tarJ.
  L-Ribulose 5-phosphate <=> L-Xylulose 5-phosphate (R03244, EC 5.1.3.22). Catalysed by L-ribulose-5-phosphate 3-epimerase: MH1LPH_27790.
  L-Ribulose 5-phosphate <=> D-Xylulose 5-phosphate (R05850, EC 5.1.3.4). Catalysed by L-ribulose-5-phosphate 4-epimerase: araD (MH1LPH_27780).
  D-Ribitol 5-phosphate <=> CDP-ribitol. CTP + D-Ribitol 5-phosphate <=> Diphosphate + CDP-ribitol (R02921, EC 2.7.7.40). Catalysed by D-ribitol-5-phosphate cytidylyltransferase: tarI (MH1LPH_13770).
